Peptidoglycan biosynthesis in Flavobacterium sandaracinum

Class: Cell wall biogenesis. Proteins placed by automatic annotation (unreviewed entries).

Member: D-alanine--D-alanine ligase (EC 6.3.2.4). Genes: ddl (E0F91_00250, A0A4V2Z255)
  2 D-alanine + ATP = D-alanyl-D-alanine + ADP + phosphate + H(+) [RHEA:11224]
Member: UDP-N-acetylmuramate dehydrogenase (EC 1.3.1.98). Genes: murB (E0F91_14920, A0A4R5CLH9)
  UDP-N-acetyl-alpha-D-muramate + NADP(+) = UDP-N-acetyl-3-O-(1-carboxyvinyl)-alpha-D-glucosamine + NADPH + H(+) [RHEA:12248]
Member: glutamate racemase (EC 5.1.1.3). Genes: murI (E0F91_07215, A0A4R5D1F5)
  L-glutamate = D-glutamate [RHEA:12813]
Member: UDP-N-acetylmuramoyl-L-alanine--D-glutamate ligase (EC 6.3.2.9). Genes: murD (E0F91_12345, A0A4R5CSF4)
  UDP-N-acetyl-alpha-D-muramoyl-L-alanine + D-glutamate + ATP = UDP-N-acetyl-alpha-D-muramoyl-L-alanyl-D-glutamate + ADP + phosphate + H(+) [RHEA:16429]
Member: UDP-N-acetylglucosamine 1-carboxyvinyltransferase (EC 2.5.1.7). Genes: murA (E0F91_01695, A0A4R5D7G0)
  phosphoenolpyruvate + UDP-N-acetyl-alpha-D-glucosamine = UDP-N-acetyl-3-O-(1-carboxyvinyl)-alpha-D-glucosamine + phosphate [RHEA:18681]
Member: UDP-N-acetylmuramate--L-alanine ligase (EC 6.3.2.8). Genes: murC (E0F91_12360, A0A4R5CSW6)
  UDP-N-acetyl-alpha-D-muramate + L-alanine + ATP = UDP-N-acetyl-alpha-D-muramoyl-L-alanine + ADP + phosphate + H(+) [RHEA:23372]
Member: UDP-N-acetylmuramoyl-L-alanyl-D-glutamate--2,6-diaminopimelate ligase (EC 6.3.2.13). Genes: murE (E0F91_12335, A0A4R5CX36)
  UDP-N-acetyl-alpha-D-muramoyl-L-alanyl-D-glutamate + meso-2,6-diaminopimelate + ATP = UDP-N-acetyl-alpha-D-muramoyl-L-alanyl-gamma-D-glutamyl-meso-2,6-diaminopimelate + ADP + phosphate + H(+) [RHEA:23676]
Member: peptidoglycan glycosyltransferase (EC 2.4.99.28). Genes: mtgA (E0F91_17035, A0A4R5CJU3)
  [GlcNAc-(1->4)-Mur2Ac(oyl-L-Ala-gamma-D-Glu-L-Lys-D-Ala-D-Ala)](n)-di-trans,octa-cis-undecaprenyl diphosphate + beta-D-GlcNAc-(1->4)-Mur2Ac(oyl-L-Ala-gamma-D-Glu-L-Lys-D-Ala-D-Ala)-di-trans,octa-cis-undecaprenyl diphosphate = [GlcNAc-(1->4)-Mur2Ac(oyl-L-Ala-gamma-D-Glu-L-Lys-D-Ala-D-Ala)](n+1)-di-trans,octa-cis-undecaprenyl diphosphate + di-trans,octa-cis-undecaprenyl diphosphate + H(+) [RHEA:23708]
Member: UDP-N-acetylmuramoyl-tripeptide--D-alanyl-D-alanine ligase (EC 6.3.2.10). Genes: murF (E0F91_15620, A0A4R5CKJ2)
  D-alanyl-D-alanine + UDP-N-acetyl-alpha-D-muramoyl-L-alanyl-gamma-D-glutamyl-meso-2,6-diaminopimelate + ATP = UDP-N-acetyl-alpha-D-muramoyl-L-alanyl-gamma-D-glutamyl-meso-2,6-diaminopimeloyl-D-alanyl-D-alanine + ADP + phosphate + H(+) [RHEA:28374]
Member: phospho-N-acetylmuramoyl-pentapeptide-transferase (EC 2.7.8.13). Genes: mraY (E0F91_12340, A0A4R5CQP5)
  UDP-N-acetyl-alpha-D-muramoyl-L-alanyl-gamma-D-glutamyl-meso-2,6-diaminopimeloyl-D-alanyl-D-alanine + di-trans,octa-cis-undecaprenyl phosphate = di-trans,octa-cis-undecaprenyl diphospho-N-acetyl-alpha-D-muramoyl-L-alanyl-D-glutamyl-meso-2,6-diaminopimeloyl-D-alanyl-D-alanine + UMP [RHEA:28386]
Member: undecaprenyldiphospho-muramoylpentapeptide beta-N-acetylglucosaminyltransferase (EC 2.4.1.227). Genes: murG (E0F91_12355, A0A4R5CPT5)
  di-trans,octa-cis-undecaprenyl diphospho-N-acetyl-alpha-D-muramoyl-L-alanyl-D-glutamyl-meso-2,6-diaminopimeloyl-D-alanyl-D-alanine + UDP-N-acetyl-alpha-D-glucosamine = di-trans,octa-cis-undecaprenyl diphospho-[N-acetyl-alpha-D-glucosaminyl-(1->4)]-N-acetyl-alpha-D-muramoyl-L-alanyl-D-glutamyl-meso-2,6-diaminopimeloyl-D-alanyl-D-alanine + UDP + H(+) [RHEA:31227]
Other members. Genes: E0F91_13795 (A0A4R5CTU7), E0F91_04745 (A0A4R5D3V4), E0F91_08165 (A0A4V2Z1G7), E0F91_04765 (A0A4V2Z1Q8)
